A KEGG organism pathway
Organism: Neobacillus phoenicis (Prokaryotes > Bacteria > Bacilli > Neobacillus)
Projected from a reference pathway through KEGG orthologs, so not all of it need apply to this organism.
Only part of this genome's gene assignments is listed here.

Reaction sequence 1 (genes listed for only part of it):
1) D-Ribulose 5-phosphate + Formaldehyde <=> D-arabino-Hex-3-ulose 6-phosphate (R05338, EC 4.1.2.43). Catalysed by 3-hexulose-6-phosphate synthase: hxlA (AA0X95_05875), hxlA (AA0X95_19735), hxlA (AA0X95_19800).
2) D-arabino-Hex-3-ulose 6-phosphate => D-Fructose 6-phosphate. Reaction R05339.
3) D-Fructose 6-phosphate => D-Fructose 1,6-bisphosphate. ATP + D-Fructose 6-phosphate <=> ADP + D-Fructose 1,6-bisphosphate (R00756, EC 2.7.1.11). Catalysed by 6-phosphofructokinase 1: pfkA (AA0X95_09615).
4) D-Fructose 1,6-bisphosphate <=> D-Glyceraldehyde 3-phosphate. Reaction R01068.

Further reactions:
* D-Fructose 1,6-bisphosphate => D-Fructose 6-phosphate. D-Fructose 1,6-bisphosphate + H2O <=> D-Fructose 6-phosphate + Orthophosphate (R00762, EC 3.1.3.11). Catalysed by fructose-1,6-bisphosphatase II: glpX (AA0X95_03030).

Name of this pathway: Methane metabolism - Neobacillus phoenicis
KEGG pathway npg00680
Class: Metabolism > Energy metabolism

Modules complete in this genome:
* Formaldehyde assimilation, ribulose monophosphate pathway (M00345)
